EMBL GEMs Spirulina major PCC 6313: Nitrogen metabolism
Organism: Spirulina major PCC 6313
14 reactions and 9 genes.
The model file names no subsystems; reactions are grouped by the subsystem or pathway that their identifiers have in BiGG, VMH, KEGG or MetaCyc, so a group may be only a fragment of its pathway.

reaction | equation | compartment | EC | gene rule | PMID
Allantoinase | Allantoin + H2O -> Allantoate + H+ | cytosol | 3.5.2.5 | WP_072620351.1 | -
Cyanate aminohydrolase | Cyanate + 3 H+ + Bicarbonate -> 2 CO2 + Ammonium | cytosol | 4.2.1.104 | WP_072621022.1 | -
L-glutamate ferredoxin oxidoreductase | 2-Oxoglutarate + L-Glutamine + 2 H+ + 2 Reduced ferredoxin -> 2 L-Glutamate + 2 Oxidized ferredoxin | cytosol | 1.4.7.1 | WP_072622114.1 | -
GLYCL 2 | CO2 + 5,10-Methylenetetrahydrofolate + NADH + Ammonium -> Glycine + NAD+ + 5,6,7,8-Tetrahydrofolate | cytosol | 2.1.2.10 | WP_072621271.1 | -
Nitrous oxide reductase (nadh) | H+ + Nitrous oxide + NADH -> H2O + NAD+ + Nitrogen | cytosol | 1.7.99.6 | WP_072621260.1 | -
Nitrogenase | 16 ATP + 16 H2O + 4 Ferredoxin (reduced form 4:2) + Nitrogen -> 16 ADP + 6 H+ + H2 + 2 Ammonium + 16 Phosphate + 4 Ferredoxin (oxidized form 4:2) | cytosol | - | - | -
Nitrate reductase (Ubiquinol-8) | Ubiquinol-8 [cytosol] + Nitrate [periplasm] -> Ubiquinone-8 [cytosol] + H2O [periplasm] + Nitrite [periplasm] | several | - | - | -
Nitrite Reductase (Ubiquinole-8, periplasm) | 3 Ubiquinol-8 [cytosol] + 2 H+ [periplasm] + Nitrite [periplasm] -> 3 Ubiquinone-8 [cytosol] + 2 H2O [periplasm] + Ammonium [periplasm] | several | - | - | -
Nitrite Reductase (Menaquinole-8, periplasm) | 3 Menaquinol 8 [cytosol] + 2 H+ [periplasm] + Nitrite [periplasm] -> 3 Menaquinone 8 [cytosol] + 2 H2O [periplasm] + Ammonium [periplasm] | several | - | - | -
Nitric oxide dioxygenase | NADH + 2 Nitric oxide + 2 O2 -> H+ + NAD+ + 2 Nitrate | cytosol | 1.14.12.17 | WP_072622254.1 | -
Ferredoxin-nitrate reductase | 2 H+ + Nitrate + 2 Reduced ferredoxin -> H2O + Nitrite + 2 Oxidized ferredoxin | cytosol | 1.7.7.2 | WP_072622415.1 | -
Ferredoxin-Nitrite Reductase | 8 H+ + Nitrite + 6 Reduced ferredoxin -> 2 H2O + Ammonium + 6 Oxidized ferredoxin | cytosol | 1.7.7.1 | WP_072622417.1 | -
Nitric oxide dioxygenase | NADPH + 2 Nitric oxide + 2 O2 -> H+ + NADP+ + 2 Nitrate | cytosol | 1.14.12.17 | WP_072622254.1 | -
Ureidoglycolate hydrolase | 2 H+ + H2O + (-)-Ureidoglycolate -> CO2 + Glyoxylate + 2 Ammonium | cytosol | 3.5.3.19 | WP_072620105.1 | -

Genes: WP_072620351.1, WP_072621022.1, WP_072622114.1, WP_072621271.1, WP_072621260.1, WP_072622415.1, WP_072622254.1, WP_072622417.1, WP_072620105.1